Sulfur metabolism - Microbacterium paraoxydans
KEGG pathway mpao00920
Organism: Microbacterium paraoxydans (Prokaryotes > Bacteria > Actinomycetota > Microbacterium)
Derived from the reference map by orthology, which does not show that the pathway is active here.
Class: Metabolism > Energy metabolism

Sulfur is an essential element for life and the metabolism of organic sulfur compounds plays an important role in the global sulfur cycle. Sulfur occurs in various oxidation states ranging from +6 in sulfate to -2 in sulfide (H2S). Sulfate reduction can occur in both an energy consuming assimilatory pathway and an energy producing dissimilatory pathway. The assimilatory pathway, which is found in a wide range of organisms, produces reduced sulfur compounds for the biosynthesis of S-containing amino acids and does not lead to direct excretion of sulfide. In the dissimilatory pathway, which is restricted to obligatory anaerobic bacterial and archaeal lineages, sulfate (or sulfur) is the terminal electron acceptor of the respiratory chain producing large quantities of inorganic sulfide. Both pathways start from the activation of sulfate by reaction with ATP to form adenylyl sulfate (APS). In the assimilatory pathway APS is converted to 3'-phosphoadenylyl sulfate (PAPS) and then reduced to sulfite, and sulfite is further reduced to sulfide by the assimilatory sulfite reductase. In the dissimilatory pathway APS is directly reduced to sulfite, and sulfite is further reduced to sulfide by the dissimilatory sulfite reductase. The capacity for oxidation of sulfur is quite widespread among bacteria and archaea, comprising phototrophs and chemolithoautotrophs. The SOX (sulfur-oxidation) system is a well-known sulfur oxidation pathway and is found in both photosynthetic and non-photosynthetic sulfur-oxidizing bacteria. Green sulfur bacteria and purple sulfur bacteria carry out anoxygenic photosynthesis with reduced sulfur compounds such as sulfide and elemental sulfur, as well as thiosulfate (in some species with the SOX system), as the electron donor for photoautotrophic growth. In some chemolithoautotrophic sulfur oxidizers (such as Thiobacillus denitrificans), it has been suggested that dissimilatory sulfur reduction enzymes operate in the reverse direction, forming a sulfur oxidation pathway from sulfite to APS and then to sulfate.

Cysteine biosynthesis, serine => cysteine (module M00021, complete in this genome)
(1) L-Serine => O-Acetyl-L-serine. L-Serine + Acetyl-CoA <=> O-Acetyl-L-serine + CoA (R00586, EC 2.3.1.30). Catalysed by serine O-acetyltransferase: cysE (IZR02_06485).
(2) O-Acetyl-L-serine + Hydrogen sulfide => L-Cysteine. O-Acetyl-L-serine + Hydrogen sulfide <=> L-Cysteine + Acetate (R00897, EC 2.5.1.47). Catalysed by cysteine synthase: cysK (IZR02_06490).

Further reactions
  O-Succinyl-L-homoserine + Hydrogen sulfide => Succinate + L-Homocysteine. O-Succinyl-L-homoserine + Hydrogen sulfide <=> L-Homocysteine + Succinate (R01288, EC 2.5.1.48). Catalysed by cystathionine gamma-synthase: IZR02_12675.
  Thiosulfate => Sulfite. Thiosulfate + Cyanide ion <=> Sulfite + Thiocyanate (R01931, EC 2.8.1.1). Catalysed by thiosulfate/3-mercaptopyruvate sulfurtransferase: IZR02_08660, IZR02_16150.
  L-Homoserine => O-Succinyl-L-homoserine. Succinyl-CoA + L-Homoserine <=> CoA + O-Succinyl-L-homoserine (R01777, EC 2.3.1.46). Catalysed by homoserine O-acetyltransferase/O-succinyltransferase: IZR02_06145.
  Alkanesulfonate => Sulfite. Alkanesulfonate + Reduced FMN + Oxygen <=> Aldehyde + FMN + Sulfite + H2O (R07210, EC 1.14.14.5). Catalysed by FMN reductase: IZR02_06830, msuE (IZR02_11800).
  Methanesulfonic acid => Sulfite. Methanesulfonic acid + Reduced FMN + Oxygen <=> FMN + Sulfite + H2O + Formaldehyde (R10206, EC 1.14.14.34, 1.14.14.5). Catalysed by FMN reductase: IZR02_06830, msuE.

Other genes on the map
  IZR02_10100: aliphatic sulfonate ABC transporter substrate-binding protein [K15553]
  IZR02_10095: ABC transporter permease [K15554]
  IZR02_10105: ABC transporter ATP-binding protein [K15555; EC 7.6.2.14]

Compounds on the reference map, across all species
Acetate; Succinate; 3'-Phosphoadenylyl sulfate; Adenosine 3',5'-bisphosphate; Sulfate; L-Serine; Acetaldehyde; Sulfur; Sulfite; L-Cysteine; L-Homocysteine; Adenylyl sulfate; Taurine; L-Homoserine; Hydrogen sulfide; Thiosulfate; Methanethiol; Dimethyl sulfide; O-Acetyl-L-serine; O-Succinyl-L-homoserine; Trithionate; Tetrathionate; 2-(Methylthio)ethanesulfonate; S,S-Dimethyl-beta-propiothetin; 3-(Methylthio)propanoate; Dimethyl sulfone; Dimethyl sulfoxide; Methanesulfonic acid; Alkanesulfonate; S-Sulfanylglutathione; Polysulfide; 3-(Methylthio)propanoyl-CoA; 3-(Methylthio)acryloyl-CoA; Protein-trisulfide

Modules complete in this genome
  Cysteine biosynthesis, serine => cysteine (M00021)

Related pathways
  Glycine, serine and threonine metabolism; Cysteine and methionine metabolism; Methane metabolism; Other carbon fixation pathways
